RNA degradation - Halorhabdus utahensis
KEGG pathway hut03018
Organism: Halorhabdus utahensis (Prokaryotes > Archaea > Methanobacteriota > Halorhabdus)
Derived from the reference map by orthology, which does not show that the pathway is active here.
Only part of this genome's gene assignments is listed here.
Class: Genetic Information Processing > Folding, sorting and degradation

Genes:
  Huta_2515: enolase 1/2/3 [K01689; EC 4.2.1.11]
  Huta_0310: molecular chaperone DnaK [K04043]
  Huta_0142: ribonuclease R [K12573; EC 3.1.13.1]
  Huta_2048: ribonuclease J [K12574; EC 3.1.-.-]
